Enzyme classification > EC_1 oxidoreductases > EC_1.2 oxidoreductase acting on aldehyde or oxo group of donor
Carpinus fangiana, MapMan bin assignment (PLAZA 5.0)

Identifier: 50.1.2
Parent bin: Enzyme classification > EC_1 oxidoreductases

Genes assigned to this bin (13):
- Cfa002187
- Cfa006929
- Cfa009763
- Cfa010030
- Cfa018575
- Cfa019389
- Cfa021006
- Cfa021741
- Cfa023175
- Cfa025558
- Cfa025627
- Cfa026668
- Cfa026756
